Valine, leucine and isoleucine biosynthesis - Cellulosilyticum sp. WCF-2
KEGG pathway cew00290
Organism: Cellulosilyticum sp. WCF-2 (Prokaryotes > Bacteria > Clostridia > Cellulosilyticum)
Derived from the reference map by orthology, which does not show that the pathway is active here.
Class: Metabolism > Amino acid metabolism

[Valine/isoleucine biosynthesis, pyruvate => valine / 2-oxobutanoate => isoleucine (module M00019, complete in this genome)]
(1) Pyruvate => (S)-2-Acetolactate. (S)-2-Acetolactate + CO2 <=> 2 Pyruvate (R00226, EC 2.2.1.6). Catalysed by acetolactate synthase I/II/III large subunit: EKH84_21410, ilvB (EKH84_17005), ilvB (EKH84_17065); acetolactate synthase I/III small subunit: ilvN (EKH84_17060).
(2) (S)-2-Acetolactate <=> 3-Hydroxy-3-methyl-2-oxobutanoic acid (R05071, EC 1.1.1.86). Catalysed by ketol-acid reductoisomerase: ilvC (EKH84_17055).
(3) 3-Hydroxy-3-methyl-2-oxobutanoic acid <=> (R)-2,3-Dihydroxy-3-methylbutanoate. (R)-2,3-Dihydroxy-3-methylbutanoate + NADP+ <=> 3-Hydroxy-3-methyl-2-oxobutanoic acid + NADPH + H+ (R04440, EC 1.1.1.86). Catalysed by ketol-acid reductoisomerase: ilvC.
Alternative to steps 2-3: (S)-2-Acetolactate => (R)-2,3-Dihydroxy-3-methylbutanoate. (R)-2,3-Dihydroxy-3-methylbutanoate + NADP+ <=> (S)-2-Acetolactate + NADPH + H+ (R04439, EC 1.1.1.86). Catalysed by ketol-acid reductoisomerase: ilvC.
(4) (R)-2,3-Dihydroxy-3-methylbutanoate => 3-Methyl-2-oxobutanoic acid. (R)-2,3-Dihydroxy-3-methylbutanoate <=> 3-Methyl-2-oxobutanoic acid + H2O (R04441, EC 4.2.1.9). Catalysed by dihydroxy-acid dehydratase: ilvD (EKH84_17010).
(5) 3-Methyl-2-oxobutanoic acid => L-Valine. L-Valine + 2-Oxoglutarate <=> 3-Methyl-2-oxobutanoic acid + L-Glutamate (R01214, EC 2.6.1.42). Catalysed by branched-chain amino acid aminotransferase: ilvE (EKH84_17015).
(6) New starting compound: 2-Oxobutanoate => (S)-2-Aceto-2-hydroxybutanoate. Pyruvate + 2-Oxobutanoate <=> (S)-2-Aceto-2-hydroxybutanoate + CO2 (R08648, EC 2.2.1.6). Catalysed by acetolactate synthase I/II/III large subunit: EKH84_21410, ilvB; acetolactate synthase I/III small subunit: ilvN.
(7) (S)-2-Aceto-2-hydroxybutanoate <=> (R)-3-Hydroxy-3-methyl-2-oxopentanoate (R05069, EC 1.1.1.86). Catalysed by ketol-acid reductoisomerase: ilvC.
(8) (R)-3-Hydroxy-3-methyl-2-oxopentanoate <=> (R)-2,3-Dihydroxy-3-methylpentanoate. (R)-2,3-Dihydroxy-3-methylpentanoate + NADP+ <=> (R)-3-Hydroxy-3-methyl-2-oxopentanoate + NADPH + H+ (R05068, EC 1.1.1.86). Catalysed by ketol-acid reductoisomerase: ilvC.
(9) (R)-2,3-Dihydroxy-3-methylpentanoate => (S)-3-Methyl-2-oxopentanoic acid. (R)-2,3-Dihydroxy-3-methylpentanoate <=> (S)-3-Methyl-2-oxopentanoic acid + H2O (R05070, EC 4.2.1.9). Catalysed by dihydroxy-acid dehydratase: ilvD.
(10) (S)-3-Methyl-2-oxopentanoic acid => L-Isoleucine. L-Isoleucine + 2-Oxoglutarate <=> (S)-3-Methyl-2-oxopentanoic acid + L-Glutamate (R02199, EC 2.6.1.42). Catalysed by branched-chain amino acid aminotransferase: ilvE.

[Leucine biosynthesis, 2-oxoisovalerate => 2-oxoisocaproate (module M00432, complete in this genome)]
(1) 3-Methyl-2-oxobutanoic acid + Acetyl-CoA => alpha-Isopropylmalate. alpha-Isopropylmalate + CoA <=> Acetyl-CoA + 3-Methyl-2-oxobutanoic acid + H2O (R01213, EC 2.3.3.13). Catalysed by 2-isopropylmalate synthase: EKH84_03640, EKH84_17045, EKH84_17050.
(2) alpha-Isopropylmalate <=> (2R,3S)-3-Isopropylmalate. alpha-Isopropylmalate <=> 2-Isopropylmaleate + H2O (R03968, EC 4.2.1.33). Catalysed by 3-isopropylmalate/(R)-2-methylmalate dehydratase large subunit: leuC (EKH84_17035); 3-isopropylmalate/(R)-2-methylmalate dehydratase small subunit: leuD (EKH84_17030). Then: (2R,3S)-3-Isopropylmalate <=> 2-Isopropylmaleate + H2O (R04001, EC 4.2.1.33). Catalysed by 3-isopropylmalate/(R)-2-methylmalate dehydratase large subunit: leuC; 3-isopropylmalate/(R)-2-methylmalate dehydratase small subunit: leuD.
(3) (2R,3S)-3-Isopropylmalate => 4-Methyl-2-oxopentanoate. (2R,3S)-3-Isopropylmalate + NAD+ <=> (2S)-2-Isopropyl-3-oxosuccinate + NADH + H+ (R04426, EC 1.1.1.85). Catalysed by 3-isopropylmalate dehydrogenase: leuB (EKH84_17020). Then: 4-Methyl-2-oxopentanoate + CO2 <=> (2S)-2-Isopropyl-3-oxosuccinate (R01652). Non-enzymatic.

[Isoleucine biosynthesis, pyruvate => 2-oxobutanoate (module M00535, partly present)]
(1) Pyruvate => (R)-2-Methylmalate. Reaction R07399. No gene is listed for this step.
(2) (R)-2-Methylmalate => 2-Methylmaleate. (R)-2-Methylmalate <=> 2-Methylmaleate + H2O (R03896, EC 4.2.1.35). Catalysed by 3-isopropylmalate/(R)-2-methylmalate dehydratase large subunit: leuC; 3-isopropylmalate/(R)-2-methylmalate dehydratase small subunit: leuD.
(3) 2-Methylmaleate => D-erythro-3-Methylmalate. 2-Methylmaleate + H2O <=> D-erythro-3-Methylmalate (R03898, EC 4.2.1.35). Catalysed by 3-isopropylmalate/(R)-2-methylmalate dehydratase large subunit: leuC; 3-isopropylmalate/(R)-2-methylmalate dehydratase small subunit: leuD.
(4) D-erythro-3-Methylmalate => 2-Oxobutanoate. 2-Oxobutanoate + CO2 + NADH + H+ <=> D-erythro-3-Methylmalate + NAD+ (R00994, EC 1.1.1.85). Catalysed by 3-isopropylmalate dehydrogenase: leuB.

[Further reactions]
L-Threonine => 2-Oxobutanoate. L-Threonine <=> 2-Oxobutanoate + Ammonia (R00996, EC 4.3.1.19). Catalysed by threonine dehydratase: EKH84_08935.
L-Leucine <=> 4-Methyl-2-oxopentanoate. L-Leucine + 2-Oxoglutarate <=> 4-Methyl-2-oxopentanoate + L-Glutamate (R01090, EC 2.6.1.42). Catalysed by branched-chain amino acid aminotransferase: ilvE.

[Modules complete in this genome]
Valine/isoleucine biosynthesis, pyruvate => valine / 2-oxobutanoate => isoleucine (M00019)
Isoleucine biosynthesis, threonine => 2-oxobutanoate => isoleucine (M00570)
Leucine biosynthesis, 2-oxoisovalerate => 2-oxoisocaproate (M00432)
